Pag.B07G001563.1.v3.1
Organism: Populus alba x Populus glandulosa

Receptors in cell-cell communication lists:
- Pag.A08G001071.1.v3.1: listed by PlantPhoneDB; from orthologs
- Pag.A11G001288.1.v3.1: listed by PlantPhoneDB; from orthologs
- Pag.B08G001007.1.v3.1: listed by PlantPhoneDB; from orthologs